Organism: Theobroma cacao
Source: PlantRegMap
Method: promoter scan with the factor's binding motif, no further support

Genes with the motif in their promoter (436):
Thecc1EG000016, Thecc1EG000106, Thecc1EG000107, Thecc1EG000149, Thecc1EG000185, Thecc1EG000275, Thecc1EG000326, Thecc1EG000367, Thecc1EG000381, Thecc1EG000382, Thecc1EG000410, Thecc1EG000671, Thecc1EG000672, Thecc1EG000699, Thecc1EG000740, Thecc1EG000756, Thecc1EG000762, Thecc1EG000774, Thecc1EG000872, Thecc1EG001053, Thecc1EG001169, Thecc1EG001238, Thecc1EG001253, Thecc1EG001255, Thecc1EG001511,
Thecc1EG001512, Thecc1EG001521, Thecc1EG001585, Thecc1EG001730, Thecc1EG001819, Thecc1EG001856, Thecc1EG001925, Thecc1EG002056, Thecc1EG002131, Thecc1EG002143, Thecc1EG002172, Thecc1EG002214, Thecc1EG002289, Thecc1EG002324, Thecc1EG002403, Thecc1EG002674, Thecc1EG002676, Thecc1EG002695, Thecc1EG002982, Thecc1EG003151, Thecc1EG003239, Thecc1EG003262, Thecc1EG003987, Thecc1EG004032, Thecc1EG004200,
Thecc1EG004436, Thecc1EG004444, Thecc1EG004483, Thecc1EG004564, Thecc1EG004652, Thecc1EG004717, Thecc1EG004816, Thecc1EG004899, Thecc1EG005032, Thecc1EG005045, Thecc1EG005165, Thecc1EG005203, Thecc1EG005244, Thecc1EG005268, Thecc1EG005270, Thecc1EG005433, Thecc1EG005514, Thecc1EG005591, Thecc1EG005643, Thecc1EG005710, Thecc1EG005746, Thecc1EG005854, Thecc1EG005925, Thecc1EG005934, Thecc1EG005991,
Thecc1EG005992, Thecc1EG006174, Thecc1EG006179, Thecc1EG006214, Thecc1EG006459, Thecc1EG006639, Thecc1EG006749, Thecc1EG006820, Thecc1EG006878, Thecc1EG006892, Thecc1EG006989, Thecc1EG007067, Thecc1EG007158, Thecc1EG007214, Thecc1EG007302, Thecc1EG007344, Thecc1EG007497, Thecc1EG007594, Thecc1EG007595, Thecc1EG007765, Thecc1EG007818, Thecc1EG007966, Thecc1EG008177, Thecc1EG008601, Thecc1EG008614,
Thecc1EG008635, Thecc1EG008796, Thecc1EG008841, Thecc1EG009274, Thecc1EG009590, Thecc1EG010118, Thecc1EG010144, Thecc1EG010371, Thecc1EG010511, Thecc1EG010512, Thecc1EG010670, Thecc1EG010884, Thecc1EG010968, Thecc1EG011082, Thecc1EG011146, Thecc1EG011303, Thecc1EG011366, Thecc1EG011379, Thecc1EG011440, Thecc1EG011471, Thecc1EG011621, Thecc1EG011767, Thecc1EG011787, Thecc1EG011848, Thecc1EG011909,
Thecc1EG012072, Thecc1EG012147, Thecc1EG012213, Thecc1EG012524, Thecc1EG012555, Thecc1EG012596, Thecc1EG012600, Thecc1EG012825, Thecc1EG013099, Thecc1EG013775, Thecc1EG013931, Thecc1EG013939, Thecc1EG014027, Thecc1EG014113, Thecc1EG014128, Thecc1EG014352, Thecc1EG014381, Thecc1EG014407, Thecc1EG014654, Thecc1EG014655, Thecc1EG014673, Thecc1EG014735, Thecc1EG014825, Thecc1EG015072, Thecc1EG015093,
Thecc1EG015152, Thecc1EG015153, Thecc1EG015159, Thecc1EG015359, Thecc1EG015389, Thecc1EG015393, Thecc1EG015398, Thecc1EG015446, Thecc1EG015540, Thecc1EG015711, Thecc1EG015761, Thecc1EG015785, Thecc1EG015815, Thecc1EG015816, Thecc1EG015837, Thecc1EG015953, Thecc1EG016037, Thecc1EG016336, Thecc1EG016423, Thecc1EG016495, Thecc1EG016534, Thecc1EG016535, Thecc1EG016544, Thecc1EG016630, Thecc1EG016669,
Thecc1EG016745, Thecc1EG016753, Thecc1EG016786, Thecc1EG016787, Thecc1EG016816, Thecc1EG016830, Thecc1EG016987, Thecc1EG016988, Thecc1EG017063, Thecc1EG017076, Thecc1EG017117, Thecc1EG017219, Thecc1EG017221, Thecc1EG017564, Thecc1EG017840, Thecc1EG018028, Thecc1EG018258, Thecc1EG018348, Thecc1EG018518, Thecc1EG018754, Thecc1EG018773, Thecc1EG019319, Thecc1EG019478, Thecc1EG019535, Thecc1EG019591,
Thecc1EG019808, Thecc1EG019918, Thecc1EG019919, Thecc1EG019938, Thecc1EG020188, Thecc1EG020196, Thecc1EG020202, Thecc1EG020518, Thecc1EG020520, Thecc1EG020592, Thecc1EG020674, Thecc1EG020686, Thecc1EG020766, Thecc1EG020781, Thecc1EG020827, Thecc1EG020842, Thecc1EG020889, Thecc1EG020988, Thecc1EG021051, Thecc1EG021052, Thecc1EG021135, Thecc1EG021205, Thecc1EG021304, Thecc1EG021337, Thecc1EG021371,
Thecc1EG021389, Thecc1EG021399, Thecc1EG021430, Thecc1EG021479, Thecc1EG021581, Thecc1EG021604, Thecc1EG021638, Thecc1EG021675, Thecc1EG021681, Thecc1EG021682, Thecc1EG021705, Thecc1EG021814, Thecc1EG021910, Thecc1EG021959, Thecc1EG021979, Thecc1EG022023, Thecc1EG022082, Thecc1EG022096, Thecc1EG022193, Thecc1EG022244, Thecc1EG022457, Thecc1EG022650, Thecc1EG024161, Thecc1EG024162, Thecc1EG024251,
Thecc1EG024470, Thecc1EG024511, Thecc1EG024822, Thecc1EG024897, Thecc1EG025000, Thecc1EG025033, Thecc1EG025034, Thecc1EG025157, Thecc1EG025201, Thecc1EG025216, Thecc1EG025274, Thecc1EG025275, Thecc1EG025319, Thecc1EG025324, Thecc1EG025510, Thecc1EG025707, Thecc1EG025839, Thecc1EG025938, Thecc1EG026042, Thecc1EG026265, Thecc1EG026298, Thecc1EG026312, Thecc1EG026385, Thecc1EG026552, Thecc1EG026553,
Thecc1EG026847, Thecc1EG026893, Thecc1EG026958, Thecc1EG027019, Thecc1EG027147, Thecc1EG027244, Thecc1EG027447, Thecc1EG027473, Thecc1EG027503, Thecc1EG027824, Thecc1EG027952, Thecc1EG028426, Thecc1EG028508, Thecc1EG028874, Thecc1EG028982, Thecc1EG028988, Thecc1EG029090, Thecc1EG029202, Thecc1EG029241, Thecc1EG029405, Thecc1EG029434, Thecc1EG029500, Thecc1EG029581, Thecc1EG029589, Thecc1EG029645,
Thecc1EG029994, Thecc1EG030032, Thecc1EG030115, Thecc1EG030398, Thecc1EG030406, Thecc1EG030413, Thecc1EG030542, Thecc1EG030546, Thecc1EG030583, Thecc1EG030658, Thecc1EG030665, Thecc1EG030728, Thecc1EG030994, Thecc1EG031049, Thecc1EG031075, Thecc1EG031286, Thecc1EG031335, Thecc1EG031369, Thecc1EG031577, Thecc1EG031819, Thecc1EG031997, Thecc1EG032092, Thecc1EG032105, Thecc1EG032287, Thecc1EG032402,
Thecc1EG032429, Thecc1EG032450, Thecc1EG032502, Thecc1EG032837, Thecc1EG033459, Thecc1EG033755, Thecc1EG033888, Thecc1EG033889, Thecc1EG033902, Thecc1EG034044, Thecc1EG034046, Thecc1EG034198, Thecc1EG034220, Thecc1EG034276, Thecc1EG034454, Thecc1EG034535, Thecc1EG034538, Thecc1EG034551, Thecc1EG034669, Thecc1EG034689, Thecc1EG034744, Thecc1EG034869, Thecc1EG034911, Thecc1EG035072, Thecc1EG035076,
Thecc1EG035180, Thecc1EG035241, Thecc1EG035295, Thecc1EG035350, Thecc1EG035408, Thecc1EG035501, Thecc1EG035557, Thecc1EG035702, Thecc1EG035718, Thecc1EG035780, Thecc1EG035834, Thecc1EG035927, Thecc1EG035981, Thecc1EG036040, Thecc1EG036382, Thecc1EG036772, Thecc1EG036926, Thecc1EG036979, Thecc1EG036999, Thecc1EG037396, Thecc1EG037418, Thecc1EG037841, Thecc1EG037932, Thecc1EG038004, Thecc1EG038088,
Thecc1EG038308, Thecc1EG038392, Thecc1EG038451, Thecc1EG038538, Thecc1EG038544, Thecc1EG038588, Thecc1EG038825, Thecc1EG039292, Thecc1EG039403, Thecc1EG039980, Thecc1EG040241, Thecc1EG040335, Thecc1EG040462, Thecc1EG040707, Thecc1EG040781, Thecc1EG040898, Thecc1EG041025, Thecc1EG041286, Thecc1EG041319, Thecc1EG041487, Thecc1EG041507, Thecc1EG041512, Thecc1EG041811, Thecc1EG041829, Thecc1EG042007,
Thecc1EG042048, Thecc1EG042084, Thecc1EG042089, Thecc1EG042090, Thecc1EG042172, Thecc1EG042177, Thecc1EG042264, Thecc1EG042288, Thecc1EG042428, Thecc1EG042508, Thecc1EG042510, Thecc1EG042522, Thecc1EG042523, Thecc1EG042525, Thecc1EG042529, Thecc1EG042734, Thecc1EG043109, Thecc1EG043209, Thecc1EG043333, Thecc1EG043600, Thecc1EG043915, Thecc1EG044364, Thecc1EG044951, Thecc1EG045324, Thecc1EG045336,
Thecc1EG045493, Thecc1EG045494, Thecc1EG046152, Thecc1EG046198, Thecc1EG046317, Thecc1EG046688, Thecc1EG046776, Thecc1EG046802, Thecc1EG046811, Thecc1EG046873, Thecc1EG047093

Regulon: Thecc1EG012350 targets
